Glutathione metabolism - Clinocottus analis (woolly sculpin)
KEGG pathway cana00480
Organism: Clinocottus analis (woolly sculpin) (Eukaryotes > Animals > Fishes > other Teleostei)
Genes are placed on KEGG's reference pathway by orthology. The organism may not use every step.
Class: Metabolism > Metabolism of other amino acids

[Glutathione biosynthesis, glutamate => glutathione (module M00118, complete in this genome)]
1) L-Glutamate => gamma-L-Glutamyl-L-cysteine. ATP + L-Glutamate + L-Cysteine <=> ADP + Orthophosphate + gamma-L-Glutamyl-L-cysteine (R00894, EC 6.3.2.2). Catalysed by glutamate---cysteine ligase catalytic subunit: gclc (137780154); glutamate---cysteine ligase regulatory subunit: gclm (137794582).
2) gamma-L-Glutamyl-L-cysteine => Glutathione. ATP + gamma-L-Glutamyl-L-cysteine + Glycine <=> ADP + Orthophosphate + Glutathione (R00497, EC 6.3.2.3). Catalysed by glutathione synthase: 137800491, 137800492.

[Further reactions]
gamma-L-Glutamyl-L-cysteine => L-Cysteine + 5-Oxoproline. gamma-L-Glutamyl-L-cysteine <=> 5-Oxoproline + L-Cysteine (R02743, EC 4.3.2.9). Catalysed by gamma-glutamylcyclotransferase: ggcta (137784943).
5-Oxoproline => L-Glutamate. ATP + 5-Oxoproline + 2 H2O <=> ADP + Orthophosphate + L-Glutamate (R00251, EC 3.5.2.9). Catalysed by 5-oxoprolinase (ATP-hydrolysing): oplah (137789042).
NADPH + Glutathione disulfide => NADP+ + Glutathione. 2 Glutathione + NADP+ <=> Glutathione disulfide + NADPH + H+ (R00115, EC 1.8.1.7). Catalysed by glutathione reductase (NADPH): gsr (137796043).
Glutathione => Glutathione disulfide. Hydrogen peroxide + 2 Glutathione <=> Glutathione disulfide + 2 H2O (R00274, EC 1.11.1.9). Catalysed by glutathione peroxidase: gpx2 (137787531), gpx9 (137789215), gpx3 (137790371), gpx7 (137793636), gpx1b (137795890), gpx8 (137805359).
Glutathione => Cys-Gly + L-Glutamate. Glutathione + H2O <=> Cys-Gly + L-Glutamate (R00494, EC 3.4.19.13). Catalysed by gamma-glutamyltranspeptidase / glutathione hydrolase: 137793394; gamma-glutamyltranspeptidase / glutathione hydrolase / leukotriene-C4 hydrolase: ggt1a (137778968), ggt5a (137778996), ggt5b (137783767), ggt1b (137784010).
Cys-Gly => Glycine + L-Cysteine. Cys-Gly + H2O <=> L-Cysteine + Glycine (R00899, EC 3.4.11.1). Catalysed by leucyl aminopeptidase: zgc:152830 (137779114); cytosol aminopeptidase: lap3 (137793082).
Glutathione + L-Amino acid => (5-L-Glutamyl)-L-amino acid + Cys-Gly. Glutathione + L-Amino acid <=> Cys-Gly + (5-L-Glutamyl)-L-amino acid (R01262, EC 2.3.2.2). Catalysed by gamma-glutamyltranspeptidase / glutathione hydrolase: 137793394; gamma-glutamyltranspeptidase / glutathione hydrolase / leukotriene-C4 hydrolase: ggt1a, ggt5a, ggt5b, ggt1b.
(5-L-Glutamyl)-L-amino acid <=> 5-Oxoproline + L-Amino acid (R03749, EC 4.3.2.9). Catalysed by gamma-glutamylcyclotransferase: ggcta.
Glutathione => Glutathione disulfide. Insulin + 2 Glutathione <=> Reduced insulin + Glutathione disulfide (R02824, EC 1.8.4.2). Catalysed by protein-disulfide reductase (glutathione): txndc12 (137781433).
Glutathione => Glutathione disulfide. Lipid hydroperoxide + 2 Glutathione <=> Lipid + Glutathione disulfide + 2 H2O (R03167, EC 1.11.1.12). Catalysed by phospholipid-hydroperoxide glutathione peroxidase: 137779359, gpx4a (137795521).
RX + Glutathione => R-S-Glutathione. RX + Glutathione <=> Halide + R-S-Glutathione (R03522, EC 2.5.1.18). Catalysed by glutathione S-transferase kappa 1: gstk1 (137781295); glutathione transferase: lancl1 (137794272).
R-S-Glutathione => R-S-Cysteinylglycine + L-Glutamate. R-S-Glutathione + H2O <=> R-S-Cysteinylglycine + L-Glutamate (R03916, EC 2.3.2.2). Catalysed by gamma-glutamyltranspeptidase / glutathione hydrolase: 137793394; gamma-glutamyltranspeptidase / glutathione hydrolase / leukotriene-C4 hydrolase: ggt1a, ggt5a, ggt5b, ggt1b.
R-S-Cysteinylglycine => S-Substituted L-cysteine + Glycine. R-S-Cysteinylglycine + H2O <=> S-Substituted L-cysteine + Glycine (R04951, EC 3.4.11.1). Catalysed by leucyl aminopeptidase: zgc:152830; cytosol aminopeptidase: lap3.
S-Substituted L-cysteine + Acetyl-CoA => S-Substituted N-acetyl-L-cysteine. Acetyl-CoA + S-Substituted L-cysteine <=> CoA + S-Substituted N-acetyl-L-cysteine (R04950, EC 2.3.1.80). Catalysed by N-acetyltransferase 8: 137787362.
Glutathione => Glutathione disulfide. Protein dithiol + Glutathione disulfide <=> Protein disulfide + 2 Glutathione (R03915, EC 1.8.4.2). Catalysed by protein-disulfide reductase (glutathione): txndc12.
Glutathione <=> Cys-Gly + 5-Oxoproline (R11861, EC 4.3.2.7). Catalysed by glutathione-specific gamma-glutamylcyclotransferase: chac1 (137785330), 137787795, chac2 (137789677).
Glutathione => Glutathione disulfide. 2 Glutathione + ROOH <=> Glutathione disulfide + H2O + ROH (R12578, EC 1.11.1.27). Catalysed by peroxiredoxin 6: prdx6 (137795490), 137802420.
Spermidine => Spermine. S-Adenosylmethioninamine + Spermidine <=> 5'-Methylthioadenosine + Spermine (R02869, EC 2.5.1.22). Catalysed by spermine synthase: sms (137803119).
Tryparedoxin => Tryparedoxin disulfide. 2'-Deoxyribonucleoside diphosphate + Tryparedoxin disulfide + H2O <=> Ribonucleoside diphosphate + Tryparedoxin (R08363, EC 1.17.4.1). Catalysed by ribonucleoside-diphosphate reductase subunit M2: rrm2b (137784604), rrm2 (137801338), 137801368.
Trypanothione => Trypanothione disulfide. 2'-Deoxyribonucleoside diphosphate + Trypanothione disulfide + H2O <=> Ribonucleoside diphosphate + Trypanothione (R08364, EC 1.17.4.1). Catalysed by ribonucleoside-diphosphate reductase subunit M2: rrm2b, rrm2, 137801368.
NADP+ => NADPH. Isocitrate + NADP+ <=> 2-Oxoglutarate + CO2 + NADPH + H+ (R00267, EC 1.1.1.42). Catalysed by isocitrate dehydrogenase: idh1 (137782904), 137801244, idh2 (137804158).
NADP+ => NADPH. 6-Phospho-D-gluconate + NADP+ <=> D-Ribulose 5-phosphate + CO2 + NADPH + H+ (R01528, EC 1.1.1.44). Catalysed by 6-phosphogluconate dehydrogenase: pgd (137800342).
L-Ornithine => Putrescine. L-Ornithine <=> Putrescine + CO2 (R00670, EC 4.1.1.17). Catalysed by ornithine decarboxylase: 137786412, 137786413, odc1 (137788015), 137801899.
Putrescine => Spermidine. S-Adenosylmethioninamine + Putrescine <=> 5'-Methylthioadenosine + Spermidine (R01920, EC 2.5.1.16). Catalysed by spermidine synthase: srm (137800571).
Cadaverine => Aminopropylcadaverine. S-Adenosylmethioninamine + Cadaverine <=> 5'-Methylthioadenosine + Aminopropylcadaverine (R08359, EC 2.5.1.16). Catalysed by spermidine synthase: srm.

[Modules complete in this genome]
Glutathione biosynthesis, glutamate => glutathione (M00118)
